Organism: Alkalidesulfovibrio alkalitolerans DSM 16529. Proteins placed by automatic annotation (unreviewed entries).

Sub-pathway: L-threonine from L-aspartate
Step 1 of 5: aspartate kinase (EC 2.7.2.4). Genes: dsat_1594 (S7U933)
  L-aspartate + ATP = 4-phospho-L-aspartate + ADP [RHEA:23776]
Step 2 of 5: aspartate-semialdehyde dehydrogenase (EC 1.2.1.11). Genes: asd (dsat_2738, S7TD13)
  L-aspartate 4-semialdehyde + phosphate + NADP(+) = 4-phospho-L-aspartate + NADPH + H(+) [RHEA:24284]
Step 3 of 5: homoserine dehydrogenase (EC 1.1.1.3). Genes: dsat_1108 (S7T319)
  L-homoserine + NADP(+) = L-aspartate 4-semialdehyde + NADPH + H(+) [RHEA:15761]
Step 5 of 5: threonine synthase (EC 4.2.3.1). Genes: dsat_1328 (S7T200)
  O-phospho-L-homoserine + H2O = L-threonine + phosphate [RHEA:10840]

Pathway: L-threonine biosynthesis (amino-acid biosynthesis) in Alkalidesulfovibrio alkalitolerans DSM 16529.
